L-arginine biosynthesis in Sulfitobacter mediterraneus

Class: Amino-acid biosynthesis. Proteins placed by automatic annotation (unreviewed entries).

Sub-pathway: N(2)-acetyl-L-ornithine from L-glutamate
Step 1 of 4: amino-acid N-acetyltransferase (EC 2.3.1.1); glutamate N-acetyltransferase (EC 2.3.1.35). Genes: argJ (PM02_05965, A0A061SVX5)
  L-glutamate + acetyl-CoA = N-acetyl-L-glutamate + CoA + H(+) [RHEA:24292]
  N(2)-acetyl-L-ornithine + L-glutamate = N-acetyl-L-glutamate + L-ornithine [RHEA:15349]
Step 2 of 4: acetylglutamate kinase (EC 2.7.2.8). Genes: argB (PM02_18085, A0A061SQ09)
  N-acetyl-L-glutamate + ATP = N-acetyl-L-glutamyl 5-phosphate + ADP [RHEA:14629]
Step 3 of 4: N-acetyl-gamma-glutamyl-phosphate reductase (EC 1.2.1.38). Genes: argC (PM02_01055, A0A061SXL6)
  N-acetyl-L-glutamate 5-semialdehyde + phosphate + NADP(+) = N-acetyl-L-glutamyl 5-phosphate + NADPH + H(+) [RHEA:21588]
Step 4 of 4: acetylornithine transaminase (EC 2.6.1.11). Genes: argD (PM02_10620, A0A061SMH9)
  N(2)-acetyl-L-ornithine + 2-oxoglutarate = N-acetyl-L-glutamate 5-semialdehyde + L-glutamate [RHEA:18049]

Sub-pathway: carbamoyl phosphate from bicarbonate
Step 1 of 1: carbamoyl-phosphate synthase (glutamine-hydrolyzing) (EC 6.3.5.5). Genes: carA (PM02_01975, A0A061SXY6)
  hydrogencarbonate + L-glutamine + 2 ATP + H2O = carbamoyl phosphate + L-glutamate + 2 ADP + phosphate + 2 H(+) [RHEA:18633]
  L-glutamine + H2O = L-glutamate + NH4(+) [RHEA:15889]
Step 1 of 1: carbamoyl-phosphate synthase (glutamine-hydrolyzing) (EC 6.3.5.5); carbamoyl-phosphate synthase (ammonia) (EC 6.3.4.16). Genes: carB (PM02_11185, A0A061SMS4)
  hydrogencarbonate + L-glutamine + 2 ATP + H2O = carbamoyl phosphate + L-glutamate + 2 ADP + phosphate + 2 H(+) [RHEA:18633]
  hydrogencarbonate + NH4(+) + 2 ATP = carbamoyl phosphate + 2 ADP + phosphate + 2 H(+) [RHEA:18029]

Sub-pathway: L-arginine from L-ornithine and carbamoyl phosphate
Step 2 of 3: argininosuccinate synthase (EC 6.3.4.5). Genes: argG (PM02_06125, A0A061SQA9)
  L-citrulline + L-aspartate + ATP = 2-(N(omega)-L-arginino)succinate + AMP + diphosphate + H(+) [RHEA:10932]
Step 3 of 3: argininosuccinate lyase (EC 4.3.2.1). Genes: argH (PM02_11785, A0A061SM43)
  2-(N(omega)-L-arginino)succinate = fumarate + L-arginine [RHEA:24020]
